7-cyano-7-deazaguanine biosynthesis in Caldimonas brevitalea

Class: Purine metabolism. Proteins placed by automatic annotation (unreviewed entries).

Member: 6-carboxytetrahydropterin synthase (EC 4.1.2.50). Genes: queD (AAW51_0042, A0A0G3BFI8)
  7,8-dihydroneopterin 3'-triphosphate + H2O = 6-carboxy-5,6,7,8-tetrahydropterin + triphosphate + acetaldehyde + 2 H(+) [RHEA:27966]
Member: 7-carboxy-7-deazaguanine synthase (EC 4.3.99.3). Genes: queE (AAW51_0043, A0A0G3BBI5)
  6-carboxy-5,6,7,8-tetrahydropterin + H(+) = 7-carboxy-7-carbaguanine + NH4(+) [RHEA:27974]
Member: 7-cyano-7-deazaguanine synthase (EC 6.3.4.20). Genes: queC (AAW51_0341, A0A0G3BCI7)
  7-carboxy-7-carbaguanine + NH4(+) + 2 ATP = 7-cyano-7-carbaguanine + 2 AMP + 2 diphosphate + 2 H(+) [RHEA:27982]
